Xam_Biomass&Xanthan(completed_mar15)_model (davidoctaviobotero/Xpm_metabolic_model): Nitrogen metabolism
Organism: Xanthomonas phaseoli pv. manihotis str. CIO151
5 reactions and 8 genes.
The model file names no subsystems; reactions are grouped by the subsystem or pathway that their identifiers have in BiGG, VMH, KEGG or MetaCyc, so a group may be only a fragment of its pathway.

1. Carbamoyl-phosphate synthase (ammonia) (CPS), EC 6.3.4.16
   2 ATP C10H12N5O13P3 + CO2 + H2O + Ammonium -> 2 ADP C10H12N5O10P2 + Carbamoyl phosphate + 3 H+ + Phosphate  (cytosol)
   Genes: 1185660.4.peg.1757

2. Oxamate transcarbamoylase (OXAMTC), EC 2.1.3.5
   Oxalureate + Phosphate <-> Carbamoyl phosphate + Oxamate  (cytosol)
   Genes: 1185660.4.peg.2008

3. Glutamate synthase (NADPH) (GLUS_nadph), EC 1.4.1.13
   2-Oxoglutarate + L-Glutamine + H+ + NADPH -> 2 L-Glutamate + NADP+  (cytosol)
   Genes: (1185660.4.peg.1228 or 1185660.4.peg.4102 or 1185660.4.peg.32) and 1185660.4.peg.31

4. Nitrate reductase (Ubiquinol-8) (NO3R1bpp)
   2 H+ [cytosol] + Nitrate [cytosol] + Ubiquinol-8 [cytosol] -> H2O [cytosol] + 2 H+ [periplasm] + Nitrite [cytosol] + Ubiquinone-8 [cytosol]
   Genes: Unidentified

5. Nitrite Reductase (NADPH) (NTRIR2y), EC 1.7.1.4
   4 H+ + 3 NADPH + Nitrite -> 2 H2O + 3 NADP+ + Ammonium  (cytosol)
   Genes: 1185660.4.peg.2206